Path2Models BMID000000142422: Taurine and hypotaurine metabolism
Organism: Brucella suis biovar 1 (strain 1330)
2 reactions and 7 genes.
The model assigns no subsystems; reactions are grouped by the KEGG pathway of their KEGG reaction, so a group may be only a fragment of its pathway. Arrows are two-way because the pipeline did not curate directions.

reaction | equation | compartment | EC | gene rule | PMID
L-glutamate:NAD+ oxidoreductase (deaminating) | H2O + NAD(+) + L-glutamate <=> H(+) + NADH(2-) + NH4(+) + 2-oxoglutarate | intracellular | 1.4.1.2, 1.4.1.3, 1.4.1.4 | BS1330_I1813 or BS1330_I0227 or BS1330_I0284 or BS1330_I1489 or BS1330_II0054 or BS1330_II0055 | -
ATP:acetate phosphotransferase | acetyl phosphate(2-) + ADP <=> acetate + ATP | intracellular | 2.7.2.1, 2.7.2.15 | BS1330_II0383 | -